Pathway: Insulin secretion - Tupaia chinensis (Chinese tree shrew)
KEGG pathway tup04911
Organism: Tupaia chinensis (Chinese tree shrew) (Eukaryotes > Animals > Mammals > Scandentia)
Derived from the reference map by orthology, which does not show that the pathway is active here.
Class: Organismal Systems > Endocrine system

Interactions and regulation (reference wiring, genes placed by orthology)
Key: -> activation, -| inhibition, => induced expression, =| repressed expression, --- binding, -+- dissociation, ..> indirect effect, -/- lost interaction, ... state change.
ATP -| TRPM4; ABCC8
Calcium cation -> CAMK2B group (CAMK2B, CAMK2D, CAMK2A, CAMK2G)
GCG -> GLP1R
GLP1R -> GNAS/102501321 [GNAS]
GNAS/102501321 [GNAS] -> ADCY1 group (ADCY1, ADCY2, ADCY3, ADCY4, ADCY5, ADCY6, ADCY7, ADCY8, ADCY9)
ADCY1 group -> 3',5'-Cyclic AMP
3',5'-Cyclic AMP -> PRKACA/PRKACB; RAPGEF4
PRKACA/PRKACB -> CREB1 group (CREB1, ATF2, ATF4, CREB3, CREB3L2, CREB3L3, CREB3L1, CREB3L4, CREB5, ATF6B, 102468245 [CREB3]); CACNA1D/CACNA1F/CACNA1S; PDX1; ITPR3
PRKACA/PRKACB -| ABCC8
PDX1 => INS
CREB1 group => INS
RAPGEF4 -> the complex of RIMS2 + PCLO; RYR2
RAPGEF4 -| ABCC8
the complex of RIMS2 + PCLO -> RAB3A
GIP -> GPR119
GPR119 -> GNAS/102501321 [GNAS]
ADCYAP1 -> ADCYAP1R1
ADCYAP1R1 -> GNAS/102501321 [GNAS]; GNAQ/GNA11
GNAQ/GNA11 -> PLCB3 group (PLCB3, PLCB4, PLCB1, PLCB2)
PLCB3 group -> D-myo-Inositol 1,4,5-trisphosphate; Diacylglycerol
D-myo-Inositol 1,4,5-trisphosphate -> ITPR3
Diacylglycerol -> PRKCA/PRKCB/PRKCG
CCK -> CCKAR
CCKAR -> GNAQ/GNA11
Acetylcholine -> CHRM3
CHRM3 -> GNAQ/GNA11
Fatty acid -> FFAR1
FFAR1 -> GNAQ/GNA11

Genes
FXYD2 (102481218): FXYD domain containing ion transport regulator 2 [K01538]
ATP1A3 (102475448): ATPase Na+/K+ transporting subunit alpha 3 [K01539; EC 7.2.2.13]
ATP1A2 (102483255): sodium/potassium-transporting ATPase subunit alpha-2 [K01539; EC 7.2.2.13]
ATP1A1 (102483994): ATPase Na+/K+ transporting subunit alpha 1 [K01539; EC 7.2.2.13]
ATP1B2 (102467892): ATPase Na+/K+ transporting subunit beta 2 [K01540]
ATP1B4 (102474656): ATPase Na+/K+ transporting family member beta 4 [K01540]
ATP1B1 (102481090): ATPase Na+/K+ transporting subunit beta 1 [K01540]
ATP1B3 (102486693): ATPase Na+/K+ transporting subunit beta 3 [K01540]
102493344: sodium/potassium-transporting ATPase subunit beta [K01540]
PRKCA (102495954): protein kinase C alpha [K02677; EC 2.7.11.13]
CHRM3 (102488209): cholinergic receptor muscarinic 3 [K04131]
CCKAR (102476506): cholecystokinin A receptor [K04194]
FFAR1 (102477335): free fatty acid receptor 1 [K04325]
PRKACA (102478525): protein kinase cAMP-activated catalytic subunit alpha [K04345; EC 2.7.11.11]
PRKACB (102502506): protein kinase cAMP-activated catalytic subunit beta [K04345; EC 2.7.11.11]
RAPGEF4 (102485451): Rap guanine nucleotide exchange factor 4 [K04351]
ATF4 (102478154): activating transcription factor 4 [K04374]
ATF2 (102473406): activating transcription factor 2 [K04450]
CAMK2B (102472689): calcium/calmodulin dependent protein kinase II beta [K04515; EC 2.7.11.17]
CAMK2D (102482912): calcium/calmodulin dependent protein kinase II delta [K04515; EC 2.7.11.17]
CAMK2A (102494625): calcium/calmodulin dependent protein kinase II alpha [K04515; EC 2.7.11.17]
CAMK2G (102503259): calcium/calmodulin dependent protein kinase II gamma [K04515; EC 2.7.11.17]
INS (102481191): insulin [K04526]
STX1A (106733125): syntaxin 1A [K04560]
GLP1R (102475364): glucagon-like peptide 1 receptor [K04581]
ADCYAP1R1 (102468831): pituitary adenylate cyclase-activating polypeptide type I receptor [K04587]
GNAS (102489563): guanine nucleotide-binding protein G(s) subunit alpha isoforms XLas [K04632]
102501321: guanine nucleotide-binding protein G(s) subunit alpha [K04632]
GNAQ (102468263): G protein subunit alpha q [K04634]
GNA11 (102479071): G protein subunit alpha 11 [K04635]
CACNA1D (102484770): calcium voltage-gated channel subunit alpha1 D [K04851]
CACNA1F (102482779): calcium voltage-gated channel subunit alpha1 F [K04853]
CACNA1S (102481015): calcium voltage-gated channel subunit alpha1 S [K04857]
KCNMA1 (102471296): potassium calcium-activated channel subfamily M alpha 1 [K04936]
KCNMB1 (102498192): potassium calcium-activated channel subfamily M regulatory beta subunit 1 [K04937]
KCNMB2 (102482468): potassium calcium-activated channel subfamily M regulatory beta subunit 2 [K04938]
KCNMB3 (102488635): potassium calcium-activated channel subfamily M regulatory beta subunit 3 [K04939]
KCNMB4 (102473087): potassium calcium-activated channel subfamily M regulatory beta subunit 4 [K04941]
KCNN1 (102471100): potassium calcium-activated channel subfamily N member 1 [K04942]
KCNN2 (102485167): potassium calcium-activated channel subfamily N member 2 [K04943]
KCNN3 (102484070): potassium calcium-activated channel subfamily N member 3 [K04944]
KCNN4 (102503154): potassium calcium-activated channel subfamily N member 4 [K04945]
ITPR3 (102475587): inositol 1,4,5-trisphosphate receptor type 3 [K04960]
RYR2 (102473653): ryanodine receptor 2 [K04962]
TRPM4 (102492362): transient receptor potential cation channel subfamily M member 4 [K04979]
KCNJ11 (102491373): potassium voltage-gated channel subfamily J member 11 [K05004]
ABCC8 (102490959): ATP binding cassette subfamily C member 8 [K05032]
CCK (102473848): cholecystokinin [K05226]
GIP (102476328): gastric inhibitory polypeptide [K05258]
GCG (102477822): glucagon [K05259]
ADCYAP1 (102471415): pituitary adenylate cyclase-activating polypeptide [K05262]
KCNU1 (102493286): potassium calcium-activated channel subfamily U member 1 [K05274]
PLCB3 (102472532): phospholipase C beta 3 [K05858; EC 3.1.4.11]
PLCB4 (102476196): phospholipase C beta 4 [K05858; EC 3.1.4.11]
PLCB1 (102477438): phospholipase C beta 1 [K05858; EC 3.1.4.11]
PLCB2 (102492903): phospholipase C beta 2 [K05858; EC 3.1.4.11]
CREB1 (102500092): cAMP responsive element binding protein 1 [K05870]
SLC2A1 (102472725): solute carrier family 2 member 1 [K07299]
SLC2A2 (102497006): solute carrier family 2 member 2 [K07593]
PDX1 (102472105): pancreatic and duodenal homeobox 1 [K07594]
RAB3A (102468986): RAB3A, member RAS oncogene family [K07882]
ADCY1 (102468873): adenylate cyclase 1 [K08041; EC 4.6.1.1]
ADCY2 (102492353): adenylate cyclase 2 [K08042; EC 4.6.1.1]
ADCY3 (102477532): adenylate cyclase 3 [K08043; EC 4.6.1.1]
ADCY4 (102490273): adenylate cyclase 4 [K08044; EC 4.6.1.1]
ADCY5 (102490639): adenylate cyclase 5 [K08045; EC 4.6.1.1]
ADCY6 (102468478): adenylate cyclase 6 [K08046; EC 4.6.1.1]
ADCY7 (102496578): adenylate cyclase 7 [K08047; EC 4.6.1.1]
ADCY8 (102472317): adenylate cyclase 8 [K08048; EC 4.6.1.1]
ADCY9 (102477344): adenylate cyclase 9 [K08049; EC 4.6.1.1]
GPR119 (102502238): glucose-dependent insulinotropic receptor [K08424]
CREB5 (102487006): cAMP responsive element binding protein 5 [K09047]
102468245: cyclic AMP-responsive element-binding protein 3-like [K09048]
CREB3 (102469074): cAMP responsive element binding protein 3 [K09048]
CREB3L2 (102471928): cAMP responsive element binding protein 3 like 2 [K09048]
CREB3L3 (102484102): cAMP responsive element binding protein 3 like 3 [K09048]
CREB3L1 (102491362): cAMP responsive element binding protein 3 like 1 [K09048]
CREB3L4 (102494703): cAMP responsive element binding protein 3 like 4 [K09048]
ATF6B (102484080): activating transcription factor 6 beta [K09049]
GCK (102492140): glucokinase [K12407; EC 2.7.1.2]
VAMP2 (102481138): vesicle associated membrane protein 2 [K13504]
RIMS2 (102490709): regulating synaptic membrane exocytosis protein 2 [K15297]
RIMS2 (102498580): regulating synaptic membrane exocytosis protein 2 [K15297]
PCLO (102482000): piccolo presynaptic cytomatrix protein [K16882]
SNAP25 (102472843): synaptosome associated protein 25 [K18211]
PRKCB (102469271): protein kinase C beta [K19662; EC 2.7.11.13]
PRKCG (102497204): protein kinase C gamma [K19663; EC 2.7.11.13]
